Butanoate metabolism in Caldanaerobacter subterraneus subsp tengcongensis MB4
Subsystem of EMBL GEMs Caldanaerobacter subterraneus subsp tengcongensis MB4, a genome-scale metabolic model of Caldanaerobacter subterraneus subsp tengcongensis MB4. It holds 4 reactions and 6 genes.
The model file names no subsystems; reactions are grouped by the subsystem or pathway that their identifiers have in BiGG, VMH, KEGG or MetaCyc, so a group may be only a fragment of its pathway.

1. R R  butanediol dehydrogenase (BTDD_RR), EC 1.1.1.4
   Nicotinamide adenine dinucleotide + R R 2 3 Butanediol <-> H+ + Nicotinamide adenine dinucleotide - reduced + R Acetoin  (cytosol)
   Genes: WP_011025826.1

2. Butyrate kinase (BUTKr), EC 2.7.2.7
   ATP + Butyrate (n-C4:0) -> ADP + Butanoyl phosphate  (cytosol)
   Genes: WP_009610633.1 or WP_031314085.1

3. Phosphate butyryltransferase (PBUTT), EC 2.3.1.19
   Butanoyl-CoA + Phosphate <-> Coenzyme A + Butanoyl phosphate  (cytosol)
   Genes: WP_009610630.1 or WP_011026273.1

4. HCO3 equilibration reaction (HCO3E), EC 4.2.1.1
   CO2 + H2O <-> H+ + Bicarbonate  (cytosol)
   Genes: WP_011025391.1 (can also be spontaneous)